# Teichoic acid biosynthesis - Alkalibacter rhizosphaerae
KEGG pathway alka00552
Organism: Alkalibacter rhizosphaerae (Prokaryotes > Bacteria > Clostridia > Alkalibacter)
The steps and any description are KEGG's general ones. This genome's genes are matched to them by orthology.
Class: Metabolism > Glycan biosynthesis and metabolism

Teichoic acids (TAs) are a class of cell surface glycopolymers found in the cell wall of Gram-positive bacteria. They are anionic polymers consisting of glycerol phosphate (GroP) or ribitol phosphate (RboP) repeat units linked by phosphodiester bonds. There are two types of teichoic acids: wall teichoic acid (WTA), which is attached to peptidoglycan by a disaccharide linkage unit, and lipoteichoic acid (LTA), which is attached to the plasma membrane by the Glc-DAG anchor. The repat units of both WTA and LTA may further be modified by glycosyl residues and/or D-alanine esters, generating structural variations.

Reactions
CDP-choline + (FucNAc4N)1 (GalNAc)2 (Glc)1 (Rib-ol)1 (P)1 (PP-Und)1 => (Cho)1 (FucNAc4N)1 (GalNAc)2 (Glc)1 (Rib-ol)1 (P)2 (PP-Und)1. CDP-choline + G13199 <=> CMP + G13200 (R12821, EC 2.7.8.-). Catalysed by lipopolysaccharide cholinephosphotransferase: J0B03_05905, J0B03_05975.
di-trans,poly-cis-Undecaprenyl diphosphate => di-trans,poly-cis-Undecaprenyl phosphate. di-trans,poly-cis-Undecaprenyl diphosphate + H2O <=> di-trans,poly-cis-Undecaprenyl phosphate + Orthophosphate (R05627, EC 3.6.1.27). Catalysed by undecaprenyl-diphosphatase: J0B03_00495; undecaprenyl-diphosphatase: J0B03_05130.
UDP-N-acetyl-D-glucosamine + di-trans,poly-cis-Undecaprenyl phosphate => N-Acetyl-alpha-D-glucosaminyl-diphospho-ditrans,octacis-undecaprenol. UDP-N-acetyl-D-glucosamine + di-trans,poly-cis-Undecaprenyl phosphate <=> N-Acetyl-alpha-D-glucosaminyl-diphospho-ditrans,octacis-undecaprenol + UMP (R12859, EC 2.7.8.33). Catalysed by UDP-GlcNAc:undecaprenyl-phosphate/decaprenyl-phosphate GlcNAc-1-phosphate transferase: J0B03_04315.
CDP-glycerol + 4-O-[(2R)-1-Glycerophospho]-N-acetyl-beta-D-mannosaminyl-(1->4)-N-acetyl-alpha-D-glucosaminyl-diphospho-ditrans,octacis-undecaprenol => PolyGroP-WTA. n CDP-glycerol + 4-O-[(2R)-1-Glycerophospho]-N-acetyl-beta-D-mannosaminyl-(1->4)-N-acetyl-alpha-D-glucosaminyl-diphospho-ditrans,octacis-undecaprenol <=> n CMP + PolyGroP-WTA (R12861, EC 2.7.8.12). Catalysed by CDP-glycerol glycerophosphotransferase: J0B03_04240.
CDP-ribitol + 4-O-[(2R)-1-Glycerophospho]-N-acetyl-beta-D-mannosaminyl-(1->4)-N-acetyl-alpha-D-glucosaminyl-diphospho-ditrans,octacis-undecaprenol => Und-PP-GlcNAc-ManNAc-GroP-RboP. CDP-ribitol + 4-O-[(2R)-1-Glycerophospho]-N-acetyl-beta-D-mannosaminyl-(1->4)-N-acetyl-alpha-D-glucosaminyl-diphospho-ditrans,octacis-undecaprenol <=> CMP + Und-PP-GlcNAc-ManNAc-GroP-RboP (R12864, EC 2.7.8.46). Catalysed by teichoic acid ribitol-phosphate primase: J0B03_04335, J0B03_04340.
CDP-ribitol + Und-PP-GlcNAc-ManNAc-GroP-RboP => PolyRboP-WTA. n CDP-ribitol + Und-PP-GlcNAc-ManNAc-GroP-RboP <=> n CMP + PolyRboP-WTA (R12865, EC 2.7.8.47). Catalysed by CDP-ribitol ribitolphosphotransferase / teichoic acid ribitol-phosphate polymerase: J0B03_04345.
(GlcNAc)1 (Gro)2 (ManNAc)1 (P)2 (PP-Und)1 + CDP-ribitol => (GlcNAc)1 (Gro)2 (ManNAc)1 (Rib-ol)1 (*)1 (P)3 (PP-Und)1. n CDP-ribitol + G13172 <=> n CMP + G13173 (R12869, EC 2.7.8.14). Catalysed by CDP-ribitol ribitolphosphotransferase / teichoic acid ribitol-phosphate polymerase: J0B03_04345.
UDP-D-glucose + 1,2-Diacyl-sn-glycerol => beta-Glc-DAG. UDP-D-glucose + 1,2-Diacyl-sn-glycerol <=> UDP + beta-Glc-DAG (R12898, EC 2.4.1.315). Catalysed by processive 1,2-diacylglycerol beta-glucosyltransferase: J0B03_08425, J0B03_11935.
UDP-D-glucose + beta-Glc-DAG => Glc2-DAG. UDP-D-glucose + beta-Glc-DAG <=> UDP + Glc2-DAG (R12899, EC 2.4.1.315). Catalysed by processive 1,2-diacylglycerol beta-glucosyltransferase: J0B03_08425, J0B03_11935.
Phosphatidylglycerol + Glc2-DAG => GroP-Glc2DAG. Phosphatidylglycerol + Glc2-DAG <=> 1,2-Diacyl-sn-glycerol + GroP-Glc2DAG (R12900, EC 2.7.8.20). Catalysed by lipoteichoic acid synthase: J0B03_08080.
Phosphatidylglycerol + GroP-Glc2DAG => Polyglycerolphosphate lipoteichoic acid. n Phosphatidylglycerol + GroP-Glc2DAG <=> n 1,2-Diacyl-sn-glycerol + Polyglycerolphosphate lipoteichoic acid (R12901). Catalysed by lipoteichoic acid synthase: J0B03_08080.
Phosphatidylglycerol + GroP-Gal-Glc-DAG => Polyglycerolphosphate lipoteichoic acid. n Phosphatidylglycerol + GroP-Gal-Glc-DAG <=> n 1,2-Diacyl-sn-glycerol + Polyglycerolphosphate lipoteichoic acid (R12813). Catalysed by lipoteichoic acid synthase: J0B03_08080.

Other genes on the map
J0B03_04295: LCP family protein [K01005; EC 2.7.8.-]
J0B03_04360: LCP family protein [K01005; EC 2.7.8.-]
J0B03_05885: LCP family protein [K01005; EC 2.7.8.-]
